Phosphonate and phosphinate metabolism - Usitatibacter rugosus
KEGG pathway uru00440
Organism: Usitatibacter rugosus (Prokaryotes > Bacteria > Betaproteobacteria > Usitatibacter)
Derived from the reference map by orthology, which does not show that the pathway is active here.
Class: Metabolism > Metabolism of other amino acids

## Reactions
Phosphonoacetaldehyde => Phosphonoacetate. Phosphonoacetaldehyde + NAD+ + H2O <=> Phosphonoacetate + NADH + H+ (R04251, EC 1.2.1.-). Catalysed by phosphonoacetaldehyde dehydrogenase: phnY (DSM104443_01234).
Phosphonoacetate => Acetate. Phosphonoacetate + H2O <=> Acetate + Orthophosphate (R00318, EC 3.11.1.2). Catalysed by phosphonoacetate hydrolase: phnA (DSM104443_01235).
2-Aminoethylphosphonate => Phosphonoacetaldehyde. 2-Aminoethylphosphonate + Pyruvate <=> Phosphonoacetaldehyde + L-Alanine (R04152, EC 2.6.1.37). Catalysed by 2-aminoethylphosphonate-pyruvate transaminase: phnW (DSM104443_01252).

## Other genes on the map
DSM104443_01259: hypothetical protein
